Organism: Ananas comosus
Source: PineappleCyc enzyme list, placed on PMN pathways by enzyme name (computationally predicted pathway/genome database)

Reaction steps:
1. prenyl diphosphate <=> 3-methylbut-3-en-1-yl diphosphate (EC 5.3.3.2)
   enzyme: isopentenyl-diphosphate Delta-isomerase, encoded by Aco030033, Aco027597
2. prenyl diphosphate + 3-methylbut-3-en-1-yl diphosphate => geranyl diphosphate + diphosphate (EC 2.5.1.1)
   enzyme: geranyl diphosphate synthase, encoded by Aco024308
3. geranyl diphosphate + 3-methylbut-3-en-1-yl diphosphate => (2E,6E)-farnesyl diphosphate + diphosphate (EC 2.5.1.10)
   enzyme: farnesyl diphosphate synthase, encoded by Aco024308, Aco022282, Aco000876, Aco014681, Aco026533
   follows step 1
4. (2E,6E)-farnesyl diphosphate + 3-methylbut-3-en-1-yl diphosphate => geranylgeranyl diphosphate + diphosphate (EC 2.5.1.29)
   enzyme: geranylgeranyl diphosphate synthase, encoded by Aco012315, Aco011805, Aco029230, Aco031048
5. H+ + pyruvate + D-glyceraldehyde 3-phosphate => 1-deoxy-D-xylulose 5-phosphate + CO2 (EC 2.2.1.7)
   enzyme: 1-deoxy-D-xylulose-5-phosphate synthase, encoded by Aco017444, Aco014946, Aco009768
6. 1-deoxy-D-xylulose 5-phosphate + NADPH + H+ => 2-C-methyl-D-erythritol 4-phosphate + NADP+ (EC 1.1.1.267)
   enzyme: 1-deoxy-D-xylulose 5-phosphate reductoisomerase, encoded by Aco017444, Aco016409
7. H+ + 2-C-methyl-D-erythritol 4-phosphate + CTP => 4-(cytidine 5'-diphospho)-2-C-methyl-D-erythritol + diphosphate (EC 2.7.7.60)
   enzyme: 2-C-methyl-D-erythritol 4-phosphate cytidylyltransferase, encoded by Aco011346
8. 4-(cytidine 5'-diphospho)-2-C-methyl-D-erythritol + ATP => H+ + 2-phospho-4-(cytidine 5'-diphospho)-2-C-methyl-D-erythritol + ADP (EC 2.7.1.148)
   enzyme: 4-(cytidine 5'-diphospho)-2-C-methyl-D-erythritol kinase, encoded by Aco007244
9. 2-phospho-4-(cytidine 5'-diphospho)-2-C-methyl-D-erythritol => 2-C-methyl-D-erythritol-2,4-cyclodiphosphate + CMP (EC 4.6.1.12)
   enzyme: 2-C-methyl-D-erythritol 2,4-cyclodiphosphate synthase, encoded by Aco015513, Aco018044
10. 2-C-methyl-D-erythritol-2,4-cyclodiphosphate + a reduced flavodoxin => (E)-4-hydroxy-3-methylbut-2-en-1-yl diphosphate + an oxidized flavodoxin + H2O + H+ (EC 1.17.7.3)
   no enzyme is linked to this step in the database
11. (E)-4-hydroxy-3-methylbut-2-en-1-yl diphosphate + 2 reduced ferredoxin [iron-sulfur] cluster + 2 H+ => 3-methylbut-3-en-1-yl diphosphate + 2 oxidized ferredoxin [iron-sulfur] cluster + H2O (EC 1.17.7.4)
   enzyme: isopentenyl-diphosphate:NAD(P)+ oxidoreductase, encoded by Aco013330
12. (E)-4-hydroxy-3-methylbut-2-en-1-yl diphosphate + 2 reduced ferredoxin [iron-sulfur] cluster + 2 H+ => prenyl diphosphate + 2 oxidized ferredoxin [iron-sulfur] cluster + H2O (EC 1.17.7.4)
   enzyme: dimethylallyl-diphosphate:NAD(P)+ oxidoreductase, encoded by Aco013330
   follows step 10

Genes (20): Aco030033, Aco027597, Aco024308, Aco022282, Aco000876, Aco014681, Aco026533, Aco012315, Aco011805, Aco029230, Aco031048, Aco017444, Aco014946, Aco009768, Aco016409, Aco011346, Aco007244, Aco015513, Aco018044, Aco013330

The pathway described above is: superpathway of geranylgeranyl diphosphate biosynthesis II (via MEP)

Identifier: PWY-5121
Synonyms: GGPP biosynthesis II (plastidic)
Pathway class: Diterpenoid Biosynthesis; Geranylgeranyl Diphosphate Biosynthesis
Sub-pathways: geranylgeranyl diphosphate biosynthesis; trans, trans-farnesyl diphosphate biosynthesis; methylerythritol phosphate pathway I
Evidence in the reference record: computational

Summary (from the reference record of this pathway):
Geranylgeranyl diphosphate (also known as geranylgeranyl pyrophosphate, or GGPP) is a crucial compound involved in the biosynthesis of a number of classes of metabolites and geranylgeranyl diphosphate is also used in posttranslational modifications of proteins (geranylgeranylation) which is important for membrane adhesion as well as the function of some proteins [PMID 11500541, 16183844]. In Arabidopsis, GGPP can be made in the cytosol, via mevalonate (shown in superpathway of geranylgeranyldiphosphate biosynthesis I (via mevalonate)) or in the plastid, via MEP, (depicted in this pathway). The GGPP made in these different locations has different fates. In plants, cytosolic GGPP is mainly used in the geranylgeranylation of proteins [PMID 12427975]. The GGPP synthesized in the plastids is an intermediate in the biosynthesis of essentail compounds such as chlorophylls, carotenoids, tocopherols, plastoquinones, and gibberellins [PMID 12427975], as well as a variety of secondary metabolites. GGPP may be synthesized from (2E,6E)-farnesyl diphosphate either by dedicated enzymes, such as the farnesyltranstransferase of Saccharomyces cerevisiae S288C, or by the action of polyprenyl transferases such as the solanesyl diphosphate synthase from Rhodobacter capsulatus or octaprenyl diphosphate synthase from Escherichia coli K12. It should be noted that the building blocks for (2E,6E)-farnesyl diphosphate are synthesized in different organisms by different pathways. While most eukaryotes and some bacteria use the mevalonate pathway I, most bacteria, as well as green algae utilize the methylerythritol phosphate pathway I (as described in the two superpathways superpathway of geranylgeranyldiphosphate biosynthesis I (via mevalonate) and superpathway of geranylgeranyl diphosphate biosynthesis II (via MEP)).
